A KEGG organism pathway
Organism: Bradyrhizobium sp. BTAi1 (Prokaryotes > Bacteria > Alphaproteobacteria > Bradyrhizobium)
The steps and any description are KEGG's general ones. This genome's genes are matched to them by orthology.

Reaction sequence 1
1. L-Glutamate => gamma-L-Glutamyl-L-cysteine. ATP + L-Glutamate + L-Cysteine <=> ADP + Orthophosphate + gamma-L-Glutamyl-L-cysteine (R00894, EC 6.3.2.2). Catalysed by glutamate---cysteine ligase: gshA (BBta_0820); glutamate---cysteine ligase / carboxylate-amine ligase: BBta_7205.
2. gamma-L-Glutamyl-L-cysteine => Glutathione. ATP + gamma-L-Glutamyl-L-cysteine + Glycine <=> ADP + Orthophosphate + Glutathione (R00497, EC 6.3.2.3). Catalysed by glutathione synthase: gshB (BBta_0180).

Further reactions
* 5-Oxoproline => L-Glutamate. ATP + 5-Oxoproline + 2 H2O <=> ADP + Orthophosphate + L-Glutamate (R00251, EC 3.5.2.9). Catalysed by 5-oxoprolinase (ATP-hydrolysing) subunit A: BBta_2435, BBta_4134; 5-oxoprolinase (ATP-hydrolysing) subunit C: BBta_4133.
* NADPH + Glutathione disulfide => NADP+ + Glutathione. 2 Glutathione + NADP+ <=> Glutathione disulfide + NADPH + H+ (R00115, EC 1.8.1.7). Catalysed by glutathione reductase (NADPH): gor (BBta_3485).
* Glutathione => Glutathione disulfide. Hydrogen peroxide + 2 Glutathione <=> Glutathione disulfide + 2 H2O (R00274, EC 1.11.1.9). Catalysed by glutathione peroxidase: gpx (BBta_6295), BBta_3880.
* Glutathione => Cys-Gly + L-Glutamate. Glutathione + H2O <=> Cys-Gly + L-Glutamate (R00494, EC 3.4.19.13). Catalysed by gamma-glutamyltranspeptidase / glutathione hydrolase: ggt (BBta_0321), BBta_2852, BBta_2197, BBta_6509, BBta_6704, BBta_7627.
* Cys-Gly => Glycine + L-Cysteine. Cys-Gly + H2O <=> L-Cysteine + Glycine (R00899, EC 3.4.11.1). Catalysed by leucyl aminopeptidase: BBta_7039, BBta_3832.
* Glutathione + L-Amino acid => (5-L-Glutamyl)-L-amino acid + Cys-Gly. Glutathione + L-Amino acid <=> Cys-Gly + (5-L-Glutamyl)-L-amino acid (R01262, EC 2.3.2.2). Catalysed by gamma-glutamyltranspeptidase / glutathione hydrolase: ggt, BBta_2852, BBta_2197, BBta_6509, BBta_6704, BBta_7627.
* RX + Glutathione => R-S-Glutathione. RX + Glutathione <=> Halide + R-S-Glutathione (R03522, EC 2.5.1.18). Catalysed by glutathione S-transferase: BBta_5247, gst1 (BBta_6685), BBta_6889, BBta_6902, BBta_6917, BBta_6230, BBta_5488, BBta_3962, BBta_4031, BBta_1609, BBta_1820, BBta_1206, BBta_2166, gst (BBta_2328), BBta_3119, BBta_0222, BBta_0613, BBta_0318, gst (BBta_0818), BBta_1799, BBta_4787, BBta_6278, BBta_0683.
* R-S-Glutathione => R-S-Cysteinylglycine + L-Glutamate. R-S-Glutathione + H2O <=> R-S-Cysteinylglycine + L-Glutamate (R03916, EC 2.3.2.2). Catalysed by gamma-glutamyltranspeptidase / glutathione hydrolase: ggt, BBta_2852, BBta_2197, BBta_6509, BBta_6704, BBta_7627.
* R-S-Cysteinylglycine => S-Substituted L-cysteine + Glycine. R-S-Cysteinylglycine + H2O <=> S-Substituted L-cysteine + Glycine (R04951, EC 3.4.11.1). Catalysed by leucyl aminopeptidase: BBta_7039, BBta_3832.
* Glutathione <=> Cys-Gly + 5-Oxoproline (R11861, EC 4.3.2.7). Catalysed by glutathione-specific gamma-glutamylcyclotransferase: BBta_1180.
* Glutathione => Glutathione disulfide. 2 Glutathione + ROOH <=> Glutathione disulfide + H2O + ROH (R12578, EC 1.11.1.27). Catalysed by glutaredoxin/glutathione-dependent peroxiredoxin: BBta_0951.
* NADP+ => NADPH. Isocitrate + NADP+ <=> 2-Oxoglutarate + CO2 + NADPH + H+ (R00267, EC 1.1.1.42). Catalysed by isocitrate dehydrogenase: icd (BBta_5427).
* NADP+ => NADPH. 6-Phospho-D-gluconate + NADP+ <=> D-Ribulose 5-phosphate + CO2 + NADPH + H+ (R01528, EC 1.1.1.44). Catalysed by 6-phosphogluconate dehydrogenase: BBta_p0095, BBta_6316.
* NADP+ => NADPH. beta-D-Glucose 6-phosphate + NADP+ <=> D-Glucono-1,5-lactone 6-phosphate + NADPH + H+ (R02736, EC 1.1.1.363, 1.1.1.49). Catalysed by glucose-6-phosphate 1-dehydrogenase: zwf (BBta_p0094), zwf (BBta_6317).
* L-Ornithine => Putrescine. L-Ornithine <=> Putrescine + CO2 (R00670, EC 4.1.1.17). Catalysed by ornithine decarboxylase: BBta_1349, speF (BBta_3132).
* Putrescine => Spermidine. S-Adenosylmethioninamine + Putrescine <=> 5'-Methylthioadenosine + Spermidine (R01920, EC 2.5.1.16). Catalysed by spermidine synthase: BBta_7524, BBta_1296.
* Cadaverine => Aminopropylcadaverine. S-Adenosylmethioninamine + Cadaverine <=> 5'-Methylthioadenosine + Aminopropylcadaverine (R08359, EC 2.5.1.16). Catalysed by spermidine synthase: BBta_7524, BBta_1296.

The pathway described above: Glutathione metabolism - Bradyrhizobium sp. BTAi1
KEGG pathway bbt00480
Class: Metabolism > Metabolism of other amino acids

Modules complete in this genome
* Glutathione biosynthesis, glutamate => glutathione (M00118)
